MicpuC2.estExt_fgenesh1_pg.C_90244 targets
Micromonas pusilla CCMP1545, PlantRegMap

Method: promoter scan with the factor's binding motif, no further support

Genes with the motif in their promoter (267):
MicpuC2.EuGene.0000010550, estExt_Genewise1.C_6_t10383, MicpuC2.estExt_fgenesh1_pg.C_30512, MicpuC2.EuGene.0000010434, gm1.2739_g, estExt_fgenesh2_kg.C_50030, MicpuC2.estExt_Genewise1Plus.C_80487, MicpuC2.EuGene.0000130262, estExt_fgenesh3_kg.C_30005, estExt_Genewise1Plus.C_2_t20135, estExt_fgenesh2_kg.C_60085, estExt_fgenesh2_kg.C_40053, MicpuC2.EuGene.0000010801, MicpuC2.EuGene.0000010776, gw1.16.21.1, MicpuC2.gw1.1.858.1, e_gw1.7.516.1, MicpuC2.gw1.12.388.1, fgenesh1_pm.12_#_179, fgenesh2_kg.10_#_36_#_4277156:384, MicpuC2.fgenesh1_pg.C_scaffold_10000117, MicpuC2.EuGene.0000040779, MicpuC2.EuGene.0000170170, estExt_fgenesh3_kg.C_120009, MicpuC2.estExt_fgenesh1_pm.C_150019,
MicpuC2.estExt_fgenesh1_pg.C_90029, MicpuC2.EuGene.0000130406, MicpuC2.fgenesh1_pg.C_scaffold_17000140, MicpuC2.est_orfs.19_5069_4271452:1, MicpuC2.RWE_RWE_est_orfs.9_2615_4277644:2, fgenesh1_pg.4_#_154, MicpuC2.estExt_Genewise1Plus.C_70138, estExt_fgenesh3_kg.C_90036, MicpuC2.EuGene.0000090033, MicpuC2.est_orfs.10_1776_4271708:4, fgenesh1_pg.15_#_106, MicpuC2.EuGene.0000040778, MicpuC2.EuGene.0000060051, MicpuC2.gw1.8.619.1, MicpuC2.EuGene.0000040764, MicpuC2.estExt_fgenesh1_pg.C_50039, e_gw1.2.546.1, MicpuC2.EuGene.0000010477, MicpuC2.EuGene.0000010384, MicpuC2.EuGene.0000100052, MicpuC2.estExt_fgenesh1_pg.C_140043, estExt_Genemark1.C_6_t10306, MicpuC2.EuGene.0000180246, MicpuC2.estExt_Genewise1.C_20943, e_gw1.3.1672.1,
fgenesh3_kg.2_#_318_#_isotig00610, MicpuC2.estExt_fgenesh1_pg.C_50208, gm1.5887_g, estExt_Genewise1Plus.C_4_t10445, MicpuC2.EuGene.0000020621, fgenesh1_pm.6_#_315, gm1.8584_g, gm1.6965_g, MicpuC2.estExt_Genewise1.C_20304, MicpuC2.e_gw1.2.687.1, MicpuC2.estExt_fgenesh1_pg.C_110227, estExt_fgenesh1_pm.C_100026, e_gw1.14.593.1, fgenesh1_pm.2_#_167, MicpuC2.EuGene.0000040702, MicpuC2.est_orfs.2_3448_4269512:2, estExt_fgenesh1_pm.C_110079, MicpuC2.est_orfs.2_3761_4275339:6, e_gw1.5.489.1, e_gw1.2.1532.1, estExt_Genemark1.C_8_t10317, e_gw1.11.77.1, e_gw1.6.47.1, fgenesh1_pm.2_#_544, MicpuC2.AZW_est_orfs.2_3594_4271498:2,
e_gw1.1.363.1, fgenesh2_kg.1_#_89_#_4277156:388, gm1.6659_g, MicpuC2.EuGene.0000040071, MicpuC2.fgenesh1_pg.C_scaffold_16000071, MicpuC2.est_orfs.15_4893_4279869:1, MicpuC2.EuGene.0000030682, MicpuC2.fgenesh1_pg.C_scaffold_5000011, MicpuC2.EuGene.0000060635, MicpuC2.estExt_fgenesh1_kg.C_40048, estExt_Genewise1Plus.C_8_t10208, estExt_Genewise1Plus.C_3_t40033, gm1.6076_g, MicpuC2.EuGene.0000010191, MicpuC2.EuGene.0000060381, MicpuC2.estExt_fgenesh1_kg.C_20027, MicpuC2.EuGene.0000110442, MicpuC2.estExt_Genewise1.C_180066, MicpuC2.e_gw1.12.500.1, MicpuC2.estExt_fgenesh1_pg.C_150165, MicpuC2.EuGene.0000020375, MicpuC2.estExt_fgenesh1_pg.C_80344, e_gw1.2.1575.1, gw1.2.1511.1, fgenesh1_pm.2_#_614,
MicpuC2.EuGene.0000020441, MicpuC2.estExt_Genewise1Plus.C_20870, MicpuC2.est_orfs.2_3213_4277832:2, estExt_fgenesh3_kg.C_80028, estExt_Genewise1.C_5_t30224, e_gw1.5.477.1, MicpuC2.EuGene.0000100051, estExt_fgenesh3_kg.C_20339, fgenesh2_kg.13_#_61_#_4278559:1, estExt_Genewise1Plus.C_9_t10188, fgenesh1_pm.18_#_107, MicpuC2.est_orfs.2_3053_4278058:2, MicpuC2.est_orfs.3_1295_4275268:1, MicpuC2.fgenesh1_pg.C_scaffold_1000281, fgenesh2_kg.11_#_33_#_4274366:1, MicpuC2.EuGene.0000140060, e_gw1.2.550.1, estExt_Genewise1Plus.C_3_t40087, MicpuC2.EuGene.0000130378, MicpuC2.EuGene.0000030722, gm1.305_g, MicpuC2.estExt_fgenesh1_pg.C_90176, e_gw1.15.666.1, e_gw1.5.151.1, MicpuC2.est_orfs.1_822_4270501:3,
MicpuC2.fgenesh1_pg.C_scaffold_1000581, fgenesh1_pm.6_#_267, fgenesh2_kg.19_#_31_#_4277002:1, MicpuC2.EuGene.0000010205, fgenesh1_pm.2_#_191, MicpuC2.e_gw1.16.267.1, MicpuC2.fgenesh1_pg.C_scaffold_2000087, MicpuC2.EuGene.0000010142, MicpuC2.est_orfs.1_552_4279498:2, MicpuC2.e_gw1.9.420.1, MicpuC2.EuGene.0000020407, estExt_fgenesh3_kg.C_100004, MicpuC2.est_orfs.2_4111_4274514:1, gm1.492_g, MicpuC2.EuGene.0000020276, MicpuC2.EuGene.0000130405, MicpuC2.EuGene.0000030515, MicpuC2.estExt_fgenesh1_pg.C_40227, e_gw1.18.66.1, MicpuC2.EuGene.0000100072, gw1.12.722.1, MicpuC2.ELI_e_gw1.2.34.1, MicpuC2.EuGene.0000090485, MicpuC2.EuGene.0000020585, gm1.1737_g,
MicpuC2.fgenesh1_pg.C_scaffold_18000130, MicpuC2.EuGene.0000070511, MicpuC2.SAR_estExt_Genewise1Plus.C_11208, estExt_Genewise1.C_1_t20197, e_gw1.9.822.1, MicpuC2.EuGene.0000011146, MicpuC2.EuGene.0000080260, MicpuC2.EuGene.0000080351, MicpuC2.EuGene.0000020518, estExt_Genemark1.C_3_t20170, MicpuC2.estExt_fgenesh1_kg.C_140005, MicpuC2.EuGene.0000060355, MicpuC2.est_orfs.2_3694_4278584:1, MicpuC2.EuGene.0000090154, MicpuC2.gw1.4.348.1, MicpuC2.EuGene.0000110293, MicpuC2.EuGene.0000120503, estExt_fgenesh2_kg.C_60096, MicpuC2.estExt_fgenesh1_pg.C_40431, MicpuC2.estExt_fgenesh1_pg.C_100147, MicpuC2.estExt_fgenesh1_pg.C_90306, e_gw1.15.148.1, e_gw1.16.371.1, estExt_Genemark1.C_110163, MicpuC2.fgenesh1_pg.C_scaffold_17000013,
fgenesh1_pg.2_#_364, MicpuC2.EuGene.0000170259, fgenesh1_pm.7_#_59, MicpuC2.EuGene.0000090155, MicpuC2.estExt_fgenesh1_pg.C_30481, estExt_fgenesh3_kg.C_20179, MicpuC2.EuGene.0000010468, MicpuC2.fgenesh1_pg.C_scaffold_9000254, MicpuC2.est_orfs.10_2096_4278403:1, gm1.5468_g, estExt_Genewise1Plus.C_2_t10425, MicpuC2.e_gw1.10.420.1, MicpuC2.PierreAnnot2.00025, estExt_Genewise1.C_10_t20317, MicpuC2.EuGene.0000040382, MicpuC2.EuGene.0000020311, MicpuC2.estExt_fgenesh1_pg.C_170068, MicpuC2.fgenesh1_pg.C_scaffold_18000044, MicpuC2.estExt_fgenesh1_pg.C_80089, gm1.5467_g, e_gw1.6.493.1, estExt_Genemark1.C_3_t10223, MicpuC2.est_orfs.2_3979_4275074:1, MicpuC2.fgenesh1_pg.C_scaffold_11000145, MicpuC2.estExt_fgenesh1_kg.C_20015,
MicpuC2.EuGene.0000090073, estExt_Genemark1.C_160246, MicpuC2.estExt_fgenesh1_pg.C_50442, MicpuC2.fgenesh1_pg.C_scaffold_18000158, e_gw1.6.33.1, MicpuC2.est_orfs.2_3440_4272349:4, MicpuC2.EuGene.0000070354, e_gw1.17.347.1, estExt_fgenesh2_kg.C_2_t10250, gm1.969_g, gm1.7780_g, gm1.2727_g, MicpuC2.e_gw1.9.524.1, estExt_Genewise1Plus.C_8_t20183, MicpuC2.estExt_Genewise1Plus.C_20960, MicpuC2.EuGene.0000010192, fgenesh3_kg.2_#_184_#_isotig00963, MicpuC2.estExt_fgenesh1_pg.C_40157, MicpuC2.e_gw1.3.139.1, estExt_Genewise1Plus.C_7_t10043, e_gw1.3.676.1, MicpuC2.EuGene.0000011096, MicpuC2.EuGene.0000050369, e_gw1.6.810.1, MicpuC2.EuGene.0000080537,
MicpuC2.e_gw1.2.673.1, MicpuC2.estExt_Genewise1.C_30139, MicpuC2.EuGene.0000010346, MicpuC2.EuGene.0000020517, MicpuC2.EuGene.0000010636, MicpuC2.EuGene.0000160282, MicpuC2.gw1.1.1383.1, MicpuC2.est_orfs.2_3540_4277156:382, estExt_Genewise1Plus.C_3_t40084, MicpuC2.est_orfs.14_2867_4269880:1, estExt_Genewise1Plus.C_3_t40031, estExt_fgenesh1_pm.C_140164, MicpuC2.estExt_Genewise1Plus.C_10824, gm1.4205_g, e_gw1.4.1084.1, gm1.1641_g, MicpuC2.EuGene.0000190035, fgenesh1_pm.3_#_278, MicpuC2.PR_0200000003, MicpuC2.AZW_PierreAnnot2.00105, MicpuC2.estExt_fgenesh1_pg.C_100073, MicpuC2.EuGene.0000180053, fgenesh1_pg.4_#_246, MicpuC2.est_orfs.2_3176_4271616:4, MicpuC2.EuGene.0000150034,
gm1.5016_g, estExt_Genewise1.C_9_t20380, MicpuC2.est_orfs.15_4874_4278157:1, MicpuC2.EuGene.0000150010, MicpuC2.EuGene.0000020703, gm1.7948_g, MicpuC2.EuGene.0000020717, gw1.3.1801.1, e_gw1.10.469.1, MicpuC2.EuGene.0000110182, estExt_Genemark1.C_3_t20274, fgenesh1_pm.8_#_160, estExt_fgenesh2_kg.C_100048, MicpuC2.e_gw1.10.259.1, MicpuC2.PierreAnnot2.00002, MicpuC2.est_orfs.11_8903_4273471:1, gm1.9244_g
